# Protein homeostasis > ubiquitin-proteasome system > ubiquitin-fold protein conjugation > RUB/NEDD8 conjugation (neddylation) > RUB activating E1 heterodimer > small component AXR1/AXL

Organism: Musa acuminata
Source: MapMan bin assignment (PLAZA 5.0)

Genes assigned to this bin (1):
- Ma05_g02280

Identifier: 19.2.2.3.2.2
Parent bin: Protein homeostasis > ubiquitin-proteasome system > ubiquitin-fold protein conjugation > RUB/NEDD8 conjugation (neddylation) > RUB activating E1 heterodimer
